Organism: Lolium perenne
Source: MapMan bin assignment (PLAZA 5.0)

Genes assigned to this bin (1):
- V3.Lp_chr2_0G8716

MapMan bin: Vesicle trafficking > post-Golgi trafficking > vesicle tethering > Golgin-mediated tethering > golgin (GRIP)
Identifier: 22.3.4.10.1
Parent bin: Vesicle trafficking > post-Golgi trafficking > vesicle tethering > Golgin-mediated tethering
